Phospholipid metabolism in Culex quinquefasciatus

Class: Lipid metabolism. Proteins placed by automatic annotation (unreviewed entries).

Other members. Genes: 6051114 (B0XD76), 6052043 (B0XFE8)
